Galactose metabolism in Alkalibacterium subtropicum DSM 23664
Subsystem of EMBL GEMs Alkalibacterium subtropicum DSM 23664, a genome-scale metabolic model of Alkalibacterium subtropicum DSM 23664. It holds 4 reactions and 4 genes.
The model file names no subsystems; reactions are grouped by the subsystem or pathway that their identifiers have in BiGG, VMH, KEGG or MetaCyc, so a group may be only a fragment of its pathway.

1. Galactose 1 phosphate uridylyltransferase, EC 2.7.7.64
   Alpha-D-Galactose 1-phosphate + H+ + UTP <=> Diphosphate + UDPgalactose  (cytosol)
   Genes: WP_091527695.1 or WP_091530889.1

2. Raffinose galactohydrolase, EC 3.2.1.22
   H2O + Raffinose => D-Galactose + Sucrose  (cytosol)
   Genes: WP_091531048.1

3. Beta-glucuronidase (tryptophanyl)
   H2O + Tryptophanyl-beta-D-glucuronide => D-Glucuronate + H+ + L-Tryptophan  (cytosol)
   Genes: WP_091528315.1

4. Glucuronosyltransferase (tryptophanyl)
   L-Tryptophan + UDP-D-glucuronate <=> UDP + Tryptophanyl-beta-D-glucuronide  (cytosol)